Organism: Desulfarculus baarsii DSM 2075. Proteins placed by automatic annotation (unreviewed entries).

Member: glucose-1-phosphate adenylyltransferase (EC 2.7.7.27). Genes: glgC (Deba_1542, E1QH67)
  alpha-D-glucose 1-phosphate + ATP + H(+) = ADP-alpha-D-glucose + diphosphate [RHEA:12120]
Member: starch synthase (EC 2.4.1.21). Genes: glgA (Deba_1479, E1QH04), glgA (Deba_2637, E1QK98)
  [(1->4)-alpha-D-glucosyl](n) + ADP-alpha-D-glucose = [(1->4)-alpha-D-glucosyl](n+1) + ADP + H(+) [RHEA:18189]
Other members. Genes: glgB (Deba_0344, E1QDT4)

Pathway: glycogen biosynthesis (glycan biosynthesis) in Desulfarculus baarsii DSM 2075.
